Organism: Daucus carota
Source: MapMan bin assignment (PLAZA 5.0)

Membrane-associated (3):
DCAR_008623, DCAR_026595, DCAR_018689

Subgroup 2 (1):
DCAR_008137

MapMan bin: Nucleotide metabolism > purines > GMP biosynthesis > AMP deaminase activities
Identifier: 6.1.2.1
Parent bin: Nucleotide metabolism > purines > GMP biosynthesis
Child terms with annotated genes: Nucleotide metabolism > purines > GMP biosynthesis > AMP deaminase activities > membrane-associated AMP deaminase (FAC1) (3); Nucleotide metabolism > purines > GMP biosynthesis > AMP deaminase activities > N6-methylated-AMP deaminase (MAPDA/ADAL) (1)
